3-deoxy-D-manno-octulosonate biosynthesis in Loktanella atrilutea

Class: Carbohydrate biosynthesis. Proteins placed by automatic annotation (unreviewed entries).

Sub-pathway: 3-deoxy-D-manno-octulosonate from D-ribulose 5-phosphate
Step 2 of 3: 3-deoxy-8-phosphooctulonate synthase (EC 2.5.1.55). Genes: kdsA (SAMN05444339_1192, A0A1M5FB69)
  D-arabinose 5-phosphate + phosphoenolpyruvate + H2O = 3-deoxy-alpha-D-manno-2-octulosonate-8-phosphate + phosphate [RHEA:14053]
